MapMan bin: Multi-process regulation > phosphatidylinositol and inositol phosphate system > degradation > 5-phosphatase activities > type-I inositol-polyphosphate 5-phosphatase
Species: Glycine max
Database: MapMan bin assignment (MapMan store resource 533)
Identifier: 27.6.2.3.1
Parent bin: Multi-process regulation > phosphatidylinositol and inositol phosphate system > degradation > 5-phosphatase activities

Genes assigned to this bin (33):
glyma.01g200500 LOC100777569 LOC100780455 LOC100785439 LOC100788764 LOC100790043 LOC100790328 LOC100792720 LOC100793120 LOC100794059 LOC100794203 LOC100795297 LOC100797048 LOC100797116 LOC100797409 LOC100798039 LOC100799000 LOC100800223 LOC100801663 LOC100802328 LOC100803074 LOC100803656 LOC100807214 LOC100809311 LOC100809712
LOC100810585 LOC100811025 LOC100813785 LOC100814018 LOC100814403 LOC100817707 LOC100818069 LOC100820333
